# ORGLA02G0226700 targets (part 4 of 15)

Organism: Oryza glaberrima
Source: PlantRegMap

Genes with the motif in their promoter, continued:
EPlOGLG00000033483, EPlOGLG00000033486, EPlOGLG00000033501, EPlOGLG00000033513, EPlOGLG00000033521, EPlOGLG00000033523, EPlOGLG00000033526, EPlOGLG00000033527, EPlOGLG00000033529, EPlOGLG00000033537, EPlOGLG00000033539, EPlOGLG00000033541, EPlOGLG00000033546, EPlOGLG00000033549, EPlOGLG00000033560, EPlOGLG00000033565, EPlOGLG00000033566, EPlOGLG00000033570, EPlOGLG00000033571, EPlOGLG00000033575, EPlOGLG00000033577, EPlOGLG00000033578, EPlOGLG00000033579, EPlOGLG00000033583, EPlOGLG00000033585,
EPlOGLG00000033586, EPlOGLG00000033588, EPlOGLG00000033590, EPlOGLG00000033594, EPlOGLG00000033595, EPlOGLG00000033597, EPlOGLG00000033598, EPlOGLG00000033604, EPlOGLG00000033606, EPlOGLG00000033607, EPlOGLG00000033612, EPlOGLG00000033614, EPlOGLG00000033615, EPlOGLG00000033616, EPlOGLG00000033620, EPlOGLG00000033623, EPlOGLG00000033626, EPlOGLG00000033629, EPlOGLG00000033631, EPlOGLG00000033632, EPlOGLG00000033633, EPlOGLG00000033635, EPlOGLG00000033639, EPlOGLG00000033642, EPlOGLG00000033652,
EPlOGLG00000033653, EPlOGLG00000033654, EPlOGLG00000033655, EPlOGLG00000033656, EPlOGLG00000033657, EPlOGLG00000033661, EPlOGLG00000033664, EPlOGLG00000033677, EPlOGLG00000033678, EPlOGLG00000033686, EPlOGLG00000033690, EPlOGLG00000033696, EPlOGLG00000033701, EPlOGLG00000033707, EPlOGLG00000033710, EPlOGLG00000033712, EPlOGLG00000033714, EPlOGLG00000033715, EPlOGLG00000033718, EPlOGLG00000033719, EPlOGLG00000033721, EPlOGLG00000033737, EPlOGLG00000033738, EPlOGLG00000033741, EPlOGLG00000033743,
EPlOGLG00000033755, EPlOGLG00000033760, EPlOGLG00000033765, EPlOGLG00000033768, EPlOGLG00000033769, EPlOGLG00000033771, EPlOGLG00000033774, EPlOGLG00000033776, EPlOGLG00000033778, EPlOGLG00000033779, EPlOGLG00000033781, EPlOGLG00000033785, EPlOGLG00000033787, EPlOGLG00000033789, EPlOGLG00000033797, EPlOGLG00000033799, EPlOGLG00000033801, EPlOGLG00000033807, EPlOGLG00000033810, EPlOGLG00000033818, EPlOGLG00000033821, EPlOGLG00000033824, EPlOGLG00000033825, EPlOGLG00000033827, EPlOGLG00000033830,
EPlOGLG00000033831, EPlOGLG00000033835, EPlOGLG00000033840, EPlOGLG00000033844, EPlOGLG00000033845, EPlOGLG00000033851, EPlOGLG00000033856, EPlOGLG00000033860, EPlOGLG00000033866, EPlOGLG00000033876, EPlOGLG00000033877, EPlOGLG00000033880, EPlOGLG00000033881, EPlOGLG00000033885, EPlOGLG00000033886, EPlOGLG00000033887, EPlOGLG00000033891, EPlOGLG00000033895, EPlOGLG00000033896, EPlOGLG00000033897, EPlOGLG00000033902, EPlOGLG00000033903, EPlOGLG00000033905, EPlOGLG00000033906, EPlOGLG00000033908,
EPlOGLG00000033916, EPlOGLG00000033921, EPlOGLG00000033925, EPlOGLG00000033927, EPlOGLG00000033928, EPlOGLG00000033930, EPlOGLG00000033932, EPlOGLG00000033935, EPlOGLG00000033936, EPlOGLG00000033940, EPlOGLG00000033943, EPlOGLG00000033944, EPlOGLG00000033945, EPlOGLG00000033948, EPlOGLG00000033950, EPlOGLG00000033951, EPlOGLG00000033959, EPlOGLG00000033961, EPlOGLG00000033967, EPlOGLG00000033972, EPlOGLG00000033974, EPlOGLG00000033977, EPlOGLG00000033979, EPlOGLG00000033982, EPlOGLG00000033987,
EPlOGLG00000033995, EPlOGLG00000033996, EPlOGLG00000034002, EPlOGLG00000034003, EPlOGLG00000034012, EPlOGLG00000034015, EPlOGLG00000034017, EPlOGLG00000034018, EPlOGLG00000034021, EPlOGLG00000034022, EPlOGLG00000034023, EPlOGLG00000034026, EPlOGLG00000034028, EPlOGLG00000034030, EPlOGLG00000034034, EPlOGLG00000034039, EPlOGLG00000034040, EPlOGLG00000034041, EPlOGLG00000034042, EPlOGLG00000034046, EPlOGLG00000034047, EPlOGLG00000034051, EPlOGLG00000034058, EPlOGLG00000034059, EPlOGLG00000034060,
EPlOGLG00000034061, EPlOGLG00000034062, EPlOGLG00000034063, EPlOGLG00000034064, EPlOGLG00000034065, EPlOGLG00000034066, EPlOGLG00000034067, EPlOGLG00000034068, EPlOGLG00000034071, EPlOGLG00000034072, EPlOGLG00000034076, EPlOGLG00000034077, EPlOGLG00000034078, EPlOGLG00000034079, EPlOGLG00000034080, EPlOGLG00000034083, EPlOGLG00000034089, EPlOGLG00000034092, EPlOGLG00000034093, EPlOGLG00000034094, EPlOGLG00000034096, EPlOGLG00000034099, EPlOGLG00000034100, EPlOGLG00000034111, EPlOGLG00000034116,
EPlOGLG00000034123, EPlOGLG00000034129, EPlOGLG00000034134, EPlOGLG00000034136, EPlOGLG00000034137, EPlOGLG00000034139, EPlOGLG00000034141, EPlOGLG00000034143, EPlOGLG00000034145, EPlOGLG00000034150, EPlOGLG00000034156, EPlOGLG00000034158, EPlOGLG00000034163, EPlOGLG00000034168, EPlOGLG00000034169, EPlOGLG00000034171, EPlOGLG00000034176, EPlOGLG00000034178, EPlOGLG00000034179, EPlOGLG00000034184, EPlOGLG00000034189, EPlOGLG00000034190, EPlOGLG00000034191, EPlOGLG00000034195, EPlOGLG00000034200,
EPlOGLG00000034201, EPlOGLG00000034202, EPlOGLG00000034203, EPlOGLG00000034206, EPlOGLG00000034208, EPlOGLG00000034214, EPlOGLG00000034217, EPlOGLG00000034220, EPlOGLG00000034221, EPlOGLG00000034225, EPlOGLG00000034227, EPlOGLG00000034233, EPlOGLG00000034234, EPlOGLG00000034238, EPlOGLG00000034239, EPlOGLG00000034240, EPlOGLG00000034243, EPlOGLG00000034251, EPlOGLG00000034252, EPlOGLG00000034255, EPlOGLG00000034256, EPlOGLG00000034261, EPlOGLG00000034264, EPlOGLG00000034272, EPlOGLG00000034274,
EPlOGLG00000034275, EPlOGLG00000034278, EPlOGLG00000034279, EPlOGLG00000034280, EPlOGLG00000034282, EPlOGLG00000034284, EPlOGLG00000034285, EPlOGLG00000034286, EPlOGLG00000034287, EPlOGLG00000034293, EPlOGLG00000034294, EPlOGLG00000034297, EPlOGLG00000034298, EPlOGLG00000034305, EPlOGLG00000034309, EPlOGLG00000034310, EPlOGLG00000034313, EPlOGLG00000034320, EPlOGLG00000034326, EPlOGLG00000034327, EPlOGLG00000034328, EPlOGLG00000034334, EPlOGLG00000034337, EPlOGLG00000034339, EPlOGLG00000034340,
EPlOGLG00000034342, EPlOGLG00000034343, EPlOGLG00000034346, EPlOGLG00000034355, EPlOGLG00000034358, EPlOGLG00000034360, EPlOGLG00000034362, EPlOGLG00000034367, EPlOGLG00000034371, EPlOGLG00000034372, EPlOGLG00000034379, EPlOGLG00000034387, EPlOGLG00000034398, EPlOGLG00000034401, EPlOGLG00000034402, EPlOGLG00000034406, EPlOGLG00000034407, EPlOGLG00000034408, EPlOGLG00000034412, EPlOGLG00000034413, EPlOGLG00000034423, EPlOGLG00000034424, EPlOGLG00000034427, EPlOGLG00000034428, EPlOGLG00000034429,
EPlOGLG00000034431, EPlOGLG00000034432, EPlOGLG00000034436, EPlOGLG00000034438, EPlOGLG00000034442, EPlOGLG00000034444, EPlOGLG00000034445, EPlOGLG00000034450, EPlOGLG00000034453, EPlOGLG00000034454, EPlOGLG00000034458, EPlOGLG00000034462, EPlOGLG00000034463, EPlOGLG00000034464, EPlOGLG00000034468, EPlOGLG00000034469, EPlOGLG00000034471, EPlOGLG00000034472, EPlOGLG00000034473, EPlOGLG00000034474, EPlOGLG00000034475, EPlOGLG00000034484, EPlOGLG00000034485, EPlOGLG00000034486, EPlOGLG00000034490,
EPlOGLG00000034492, EPlOGLG00000034495, EPlOGLG00000034498, EPlOGLG00000034502, EPlOGLG00000034503, EPlOGLG00000034511, EPlOGLG00000034515, EPlOGLG00000034519, EPlOGLG00000034520, EPlOGLG00000034522, EPlOGLG00000034524, EPlOGLG00000034526, EPlOGLG00000034528, EPlOGLG00000034529, EPlOGLG00000034532, EPlOGLG00000034537, EPlOGLG00000034542, EPlOGLG00000034544, EPlOGLG00000034550, EPlOGLG00000034558, EPlOGLG00000034559, EPlOGLG00000034560, EPlOGLG00000034561, EPlOGLG00000034562, EPlOGLG00000034563,
EPlOGLG00000034567, EPlOGLG00000034569, EPlOGLG00000034570, EPlOGLG00000034572, EPlOGLG00000034573, EPlOGLG00000034580, EPlOGLG00000034581, EPlOGLG00000034582, EPlOGLG00000034587, EPlOGLG00000034592, EPlOGLG00000034593, EPlOGLG00000034597, EPlOGLG00000034599, EPlOGLG00000034607, EPlOGLG00000034611, EPlOGLG00000034614, EPlOGLG00000034623, EPlOGLG00000034633, EPlOGLG00000034636, EPlOGLG00000034638, EPlOGLG00000034670, EPlOGLG00000034683, EPlOGLG00000034687, EPlOGLG00000034697, EPlOGLG00000034702,
EPlOGLG00000034707, EPlOGLG00000034733, EPlOGLG00000034756, EPlOGLG00000034768, EPlOGLG00000034785, EPlOGLG00000034796, EPlOGLG00000034812, EPlOGLG00000034838, EPlOGLG00000034839, EPlOGLG00000034859, EPlOGLG00000034860, EPlOGLG00000034872, EPlOGLG00000034873, EPlOGLG00000034874, EPlOGLG00000034895, EPlOGLG00000034901, EPlOGLG00000034911, EPlOGLG00000034915, EPlOGLG00000034918, EPlOGLG00000034927, EPlOGLG00000034939, EPlOGLG00000034960, EPlOGLG00000034978, EPlOGLG00000034996, EPlOGLG00000035002,
EPlOGLG00000035015, EPlOGLG00000035016, EPlOGLG00000035021, EPlOGLG00000035024, EPlOGLG00000035028, EPlOGLG00000035037, EPlOGLG00000035048, EPlOGLG00000035052, EPlOGLG00000035056, EPlOGLG00000035063, EPlOGLG00000035064, EPlOGLG00000035077, EPlOGLG00000035079, EPlOGLG00000035088, EPlOGLG00000035146, EPlOGLG00000035181, EPlOGLG00000035197, EPlOGLG00000035203, EPlOGLG00000035218, EPlOGLG00000035232, EPlOGLG00000035234, EPlOGLG00000035250, EPlOGLG00000035254, EPlOGLG00000035257, EPlOGLG00000035264,
EPlOGLG00000035286, EPlOGLG00000035305, EPlOGLG00000035313, EPlOGLG00000035315, EPlOGLG00000035340, EPlOGLG00000035343, EPlOGLG00000035345, EPlOGLG00000035351, EPlOGLG00000035352, EPlOGLG00000035355, EPlOGLG00000035376, EPlOGLG00000035423, EPlOGLG00000035434, EPlOGLG00000035442, EPlOGLG00000035458, EPlOGLG00000035463, EPlOGLG00000035470, EPlOGLG00000035472, EPlOGLG00000035473, EPlOGLG00000035474, EPlOGLG00000035484, EPlOGLG00000035491, EPlOGLG00000035493, EPlOGLG00000035498, EPlOGLG00000035499,
EPlOGLG00000035500, EPlOGLG00000035501, EPlOGLG00000035503, EPlOGLG00000035506, EPlOGLG00000035507, EPlOGLG00000035514, EPlOGLG00000035519, EPlOGLG00000035520, EPlOGLG00000035521, EPlOGLG00000035530, EPlOGLG00000035533, EPlOGLG00000035549, EPlOGLG00000035551, EPlOGLG00000035556, EPlOGLG00000035559, EPlOGLG00000035565, EPlOGLG00000035573, EPlOGLG00000035575, EPlOGLG00000035585, EPlOGLG00000035590, EPlOGLG00000035609, EPlOGLG00000035612, EPlOGLG00000035613, EPlOGLG00000035614, EPlOGLG00000035617,
EPlOGLG00000035625, EPlOGLG00000035629, EPlOGLG00000035631, EPlOGLG00000035636, EPlOGLG00000035643, EPlOGLG00000035647, EPlOGLG00000035651, EPlOGLG00000035652, EPlOGLG00000035656, EPlOGLG00000035690, EPlOGLG00000035691, EPlOGLG00000035707, EPlOGLG00000035708, EPlOGLG00000035719, EPlOGLG00000035726, EPlOGLG00000035748, EPlOGLG00000035795, EPlOGLG00000035808, EPlOGLG00000035814, EPlOGLG00000035817, EPlOGLG00000035826, EPlOGLG00000035832, EPlOGLG00000035838, EPlOGLG00000035843, EPlOGLG00000035844,
EPlOGLG00000035845, EPlOGLG00000035846, EPlOGLG00000035847, EPlOGLG00000035848, EPlOGLG00000035849, EPlOGLG00000035850, EPlOGLG00000035851, EPlOGLG00000035852, EPlOGLG00000035856, EPlOGLG00000035858, EPlOGLG00000035860, EPlOGLG00000035862, EPlOGLG00000035863, EPlOGLG00000035865, EPlOGLG00000035867, EPlOGLG00000035869, EPlOGLG00000035873, EPlOGLG00000035875, EPlOGLG00000035876, EPlOGLG00000035880, EPlOGLG00000035881, EPlOGLG00000035887, EPlOGLG00000035889, EPlOGLG00000035892, EPlOGLG00000035893,
EPlOGLG00000035895, EPlOGLG00000035897, EPlOGLG00000035898, EPlOGLG00000035900, EPlOGLG00000035903, EPlOGLG00000035915, EPlOGLG00000035917, EPlOGLG00000035921, EPlOGLG00000035928, EPlOGLG00000035931, EPlOGLG00000035935, EPlOGLG00000035951, EPlOGLG00000035970, EPlOGLG00000035980, EPlOGLG00000035988, EPlOGLG00000036003, EPlOGLG00000036004, EPlOGLG00000036005, EPlOGLG00000036011, EPlOGLG00000036031, EPlOGLG00000036043, EPlOGLG00000036053, EPlOGLG00000036064, EPlOGLG00000036068, EPlOGLG00000036073,
EPlOGLG00000036074, EPlOGLG00000036075, EPlOGLG00000036079, EPlOGLG00000036107, EPlOGLG00000036119, EPlOGLG00000036123, EPlOGLG00000036125, EPlOGLG00000036140, EPlOGLG00000036141, EPlOGLG00000036142, EPlOGLG00000036143, EPlOGLG00000036144, EPlOGLG00000036146, EPlOGLG00000036147, EPlOGLG00000036148, EPlOGLG00000036149, EPlOGLG00000036150, EPlOGLG00000036151, EPlOGLG00000036153, EPlOGLG00000036156, EPlOGLG00000036158, EPlOGLG00000036159, EPlOGLG00000036160, EPlOGLG00000036171, EPlOGLG00000036173,
EPlOGLG00000036174, EPlOGLG00000036209, EPlOGLG00000036215, EPlOGLG00000036225, EPlOGLG00000036237, EPlOGLG00000036247, EPlOGLG00000036294, EPlOGLG00000036296, EPlOGLG00000036310, EPlOGLG00000036328, EPlOGLG00000036331, EPlOGLG00000036335, EPlOGLG00000036343, EPlOGLG00000036349, EPlOGLG00000036353, EPlOGLG00000036359, EPlOGLG00000036371, EPlOGLG00000036386, EPlOGLG00000036396, EPlOGLG00000036412, EPlOGLG00000036414, EPlOGLG00000036415, EPlOGLG00000036421, EPlOGLG00000036426, EPlOGLG00000036429,
EPlOGLG00000036454, EPlOGLG00000036462, EPlOGLG00000036468, EPlOGLG00000036470, EPlOGLG00000036471, EPlOGLG00000036474, EPlOGLG00000036475, EPlOGLG00000036476, EPlOGLG00000036480, EPlOGLG00000036531, EPlOGLG00000036536, EPlOGLG00000036537, EPlOGLG00000036541, EPlOGLG00000036560, EPlOGLG00000036561, EPlOGLG00000036570, EPlOGLG00000036573, EPlOGLG00000036617, EPlOGLG00000036645, EPlOGLG00000036677, EPlOGLG00000036698, EPlOGLG00000036705, EPlOGLG00000036708, EPlOGLG00000036717, EPlOGLG00000036726,
EPlOGLG00000036753, EPlOGLG00000036769, EPlOGLG00000036793, EPlOGLG00000036794, EPlOGLG00000036809, EPlOGLG00000036817, EPlOGLG00000036835, EPlOGLG00000036863, EPlOGLG00000036872, EPlOGLG00000036892, EPlOGLG00000036893, EPlOGLG00000036899, EPlOGLG00000036912, EPlOGLG00000036915, EPlOGLG00000036923, EPlOGLG00000036935, EPlOGLG00000036947, EPlOGLG00000036949, EPlOGLG00000036978, EPlOGLG00000037005, EPlOGLG00000037052, EPlOGLG00000037078, EPlOGLG00000037088, EPlOGLG00000037091, EPlOGLG00000037109,
EPlOGLG00000037113, EPlOGLG00000037134, EPlOGLG00000037136, EPlOGLG00000037138, EPlOGLG00000037147, EPlOGLG00000037163, EPlOGLG00000037171, EPlOGLG00000037176, EPlOGLG00000037177, EPlOGLG00000037179, EPlOGLG00000037197, EPlOGLG00000037198, EPlOGLG00000037203, EPlOGLG00000037217, EPlOGLG00000037261, EPlOGLG00000037274, EPlOGLG00000037276, EPlOGLG00000037280, EPlOGLG00000037285, EPlOGLG00000037289, EPlOGLG00000037306, EPlOGLG00000037311, EPlOGLG00000037363, EPlOGLG00000037371, EPlOGLG00000037393,
EPlOGLG00000037396, EPlOGLG00000037399, EPlOGLG00000037416, EPlOGLG00000037420, EPlOGLG00000037468, EPlOGLG00000037469, EPlOGLG00000037479, EPlOGLG00000037486, EPlOGLG00000037490, EPlOGLG00000037500, EPlOGLG00000037501, EPlOGLG00000037537, EPlOGLG00000037538, EPlOGLG00000037539, EPlOGLG00000037541, EPlOGLG00000037553, EPlOGLG00000037562, EPlOGLG00000037577, EPlOGLG00000037583, EPlOGLG00000037588, EPlOGLG00000037593, EPlOGLG00000037605, EPlOGLG00000037613, EPlOGLG00000037621, EPlOGLG00000037631,
EPlOGLG00000037632, EPlOGLG00000037638, EPlOGLG00000037645, EPlOGLG00000037650, EPlOGLG00000037655, EPlOGLG00000037656, EPlOGLG00000037663, EPlOGLG00000037680, EPlOGLG00000037687, EPlOGLG00000037693, EPlOGLG00000037711, EPlOGLG00000037751, EPlOGLG00000037800, EPlOGLG00000037825, EPlOGLG00000037853, EPlOGLG00000037886, EPlOGLG00000037908, EPlOGLG00000037909, EPlOGLG00000037911, EPlOGLG00000037918, EPlOGLG00000037923, EPlOGLG00000037925, EPlOGLG00000037935, EPlOGLG00000037948, EPlOGLG00000037966,
EPlOGLG00000037990, EPlOGLG00000038018, EPlOGLG00000038030, EPlOGLG00000038031, EPlOGLG00000038033, EPlOGLG00000038086, EPlOGLG00000038087, EPlOGLG00000038101, EPlOGLG00000038133, EPlOGLG00000038139, EPlOGLG00000038142, EPlOGLG00000038150, EPlOGLG00000038156, EPlOGLG00000038157, EPlOGLG00000038158, EPlOGLG00000038161, EPlOGLG00000038162, EPlOGLG00000038163, EPlOGLG00000038164, EPlOGLG00000038166, EPlOGLG00000038167, EPlOGLG00000038168, EPlOGLG00000038169, EPlOGLG00000038171, EPlOGLG00000038172,
EPlOGLG00000038174, EPlOGLG00000038175, EPlOGLG00000038176, EPlOGLG00000038179, EPlOGLG00000038184, EPlOGLG00000038187, EPlOGLG00000038191, EPlOGLG00000038192, EPlOGLG00000038193, EPlOGLG00000038197, EPlOGLG00000038198, EPlOGLG00000038206, EPlOGLG00000038207, EPlOGLG00000038208, EPlOGLG00000038211, EPlOGLG00000038227, EPlOGLG00000038235, EPlOGLG00000038236, EPlOGLG00000038241, EPlOGLG00000038250, EPlOGLG00000038261, EPlOGLG00000038284, EPlOGLG00000038290, EPlOGLG00000038297, EPlOGLG00000038305,
EPlOGLG00000038353, EPlOGLG00000038373, EPlOGLG00000038382, EPlOGLG00000038414, EPlOGLG00000038447, EPlOGLG00000038449, EPlOGLG00000038452, EPlOGLG00000038456, EPlOGLG00000038489, EPlOGLG00000038503, EPlOGLG00000038505, EPlOGLG00000038507, EPlOGLG00000038508, EPlOGLG00000038509, EPlOGLG00000038516, EPlOGLG00000038521, EPlOGLG00000038524, EPlOGLG00000038529, EPlOGLG00000038541, EPlOGLG00000038561, EPlOGLG00000038572, EPlOGLG00000038582, EPlOGLG00000038586, EPlOGLG00000038587, EPlOGLG00000038589,
EPlOGLG00000038635, EPlOGLG00000038644, EPlOGLG00000038645, EPlOGLG00000038649, EPlOGLG00000038650, EPlOGLG00000038651, EPlOGLG00000038652, EPlOGLG00000038653, EPlOGLG00000038654, EPlOGLG00000038655, EPlOGLG00000038656, EPlOGLG00000038657, EPlOGLG00000038659, EPlOGLG00000038661, EPlOGLG00000038662, EPlOGLG00000038663, EPlOGLG00000038675, EPlOGLG00000038678, EPlOGLG00000038687, EPlOGLG00000038693, EPlOGLG00000038716, EPlOGLG00000038724, EPlOGLG00000038747, EPlOGLG00000038758, EPlOGLG00000038783,
EPlOGLG00000038790, EPlOGLG00000038834, EPlOGLG00000038846, EPlOGLG00000038849, EPlOGLG00000038858, EPlOGLG00000038880, EPlOGLG00000038894, EPlOGLG00000038897, EPlOGLG00000038900, EPlOGLG00000038906, EPlOGLG00000038914, EPlOGLG00000038921, EPlOGLG00000038924, EPlOGLG00000038929, EPlOGLG00000038932, EPlOGLG00000038935, EPlOGLG00000038948, EPlOGLG00000038958, EPlOGLG00000038962, EPlOGLG00000038965, EPlOGLG00000038970, EPlOGLG00000038978, EPlOGLG00000038989, EPlOGLG00000039007, EPlOGLG00000039066,
EPlOGLG00000039109, EPlOGLG00000039129, EPlOGLG00000039186, EPlOGLG00000039190, EPlOGLG00000039206, EPlOGLG00000039213, EPlOGLG00000039223, EPlOGLG00000039238, EPlOGLG00000039240, EPlOGLG00000039261, EPlOGLG00000039269, EPlOGLG00000039272, EPlOGLG00000039274, EPlOGLG00000039275, EPlOGLG00000039284, EPlOGLG00000039291, EPlOGLG00000039318, EPlOGLG00000039327, EPlOGLG00000039332, EPlOGLG00000039356, EPlOGLG00000039361, EPlOGLG00000039366, EPlOGLG00000039367, EPlOGLG00000039374, EPlOGLG00000039380,
EPlOGLG00000039389, EPlOGLG00000039434, EPlOGLG00000039443, EPlOGLG00000039448, EPlOGLG00000039471, EPlOGLG00000039480, EPlOGLG00000039492, EPlOGLG00000039497, EPlOGLG00000039511, EPlOGLG00000039521, EPlOGLG00000039522, EPlOGLG00000039535, EPlOGLG00000039559, EPlOGLG00000039565, EPlOGLG00000039566, EPlOGLG00000039568, EPlOGLG00000039575, EPlOGLG00000039589, EPlOGLG00000039592, EPlOGLG00000039595, EPlOGLG00000039608, EPlOGLG00000039612, EPlOGLG00000039614, EPlOGLG00000039624, EPlOGLG00000039646,
EPlOGLG00000039665, EPlOGLG00000039669, EPlOGLG00000039708, EPlOGLG00000039713, EPlOGLG00000039720, EPlOGLG00000039721, EPlOGLG00000039752, EPlOGLG00000039760, EPlOGLG00000039788, EPlOGLG00000039789, EPlOGLG00000039792, EPlOGLG00000039798, EPlOGLG00000039819, EPlOGLG00000039833, EPlOGLG00000039841, EPlOGLG00000039847, EPlOGLG00000039848, EPlOGLG00000039852, EPlOGLG00000039854, EPlOGLG00000039873, EPlOGLG00000039879, EPlOGLG00000039880, EPlOGLG00000039887, EPlOGLG00000039912, EPlOGLG00000039936,
EPlOGLG00000039958, EPlOGLG00000039963, EPlOGLG00000039974, EPlOGLG00000040003, EPlOGLG00000040007, EPlOGLG00000040014, EPlOGLG00000040017, EPlOGLG00000040029, EPlOGLG00000040031, EPlOGLG00000040042, EPlOGLG00000040045, EPlOGLG00000040052, EPlOGLG00000040062, EPlOGLG00000040069, EPlOGLG00000040077, EPlOGLG00000040081, EPlOGLG00000040098, EPlOGLG00000040133, EPlOGLG00000040151, EPlOGLG00000040152, EPlOGLG00000040153, EPlOGLG00000040162, EPlOGLG00000040202, EPlOGLG00000040220, EPlOGLG00000040227,
EPlOGLG00000040228, EPlOGLG00000040244, EPlOGLG00000040249, EPlOGLG00000040254, EPlOGLG00000040255, EPlOGLG00000040258, EPlOGLG00000040312, EPlOGLG00000040326, EPlOGLG00000040332, EPlOGLG00000040335, EPlOGLG00000040345, EPlOGLG00000040349, EPlOGLG00000040354, EPlOGLG00000040357, EPlOGLG00000040359, EPlOGLG00000040381, EPlOGLG00000040382, EPlOGLG00000040383, EPlOGLG00000040389, EPlOGLG00000040406, EPlOGLG00000040410, EPlOGLG00000040417, EPlOGLG00000040418, EPlOGLG00000040425, EPlOGLG00000040428,
EPlOGLG00000040432, EPlOGLG00000040447, EPlOGLG00000040454, EPlOGLG00000040463, EPlOGLG00000040481, EPlOGLG00000040486, EPlOGLG00000040507, EPlOGLG00000040512, EPlOGLG00000040540, EPlOGLG00000040576, EPlOGLG00000040583, EPlOGLG00000040586, EPlOGLG00000040588, EPlOGLG00000040601, EPlOGLG00000040607, EPlOGLG00000040609, EPlOGLG00000040611, EPlOGLG00000040613, EPlOGLG00000040625, EPlOGLG00000040634, EPlOGLG00000040638, EPlOGLG00000040656, EPlOGLG00000040661, EPlOGLG00000040671, EPlOGLG00000040682,
EPlOGLG00000040685, EPlOGLG00000040689, EPlOGLG00000040691, EPlOGLG00000040695, EPlOGLG00000040696, EPlOGLG00000040697, EPlOGLG00000040698, EPlOGLG00000040699, EPlOGLG00000040706, EPlOGLG00000040709, EPlOGLG00000040719, EPlOGLG00000040720, EPlOGLG00000040722, EPlOGLG00000040726, EPlOGLG00000040727, EPlOGLG00000040749, EPlOGLG00000040752, EPlOGLG00000040806, EPlOGLG00000040813, EPlOGLG00000040816, EPlOGLG00000040821, EPlOGLG00000040833, EPlOGLG00000040836, EPlOGLG00000040842, EPlOGLG00000040864,
EPlOGLG00000040867, EPlOGLG00000040879, EPlOGLG00000040907, EPlOGLG00000040910, EPlOGLG00000040911, EPlOGLG00000040919, EPlOGLG00000040922, EPlOGLG00000040924, EPlOGLG00000040939, EPlOGLG00000040941, EPlOGLG00000040943, EPlOGLG00000040952, EPlOGLG00000040954, EPlOGLG00000040957, EPlOGLG00000040964, EPlOGLG00000040969, EPlOGLG00000040971, EPlOGLG00000040973, EPlOGLG00000040975, EPlOGLG00000040976, EPlOGLG00000040980, EPlOGLG00000040982, EPlOGLG00000040986, EPlOGLG00000040989, EPlOGLG00000040995,
EPlOGLG00000040997, EPlOGLG00000041001, EPlOGLG00000041002, EPlOGLG00000041003, EPlOGLG00000041007, EPlOGLG00000041011, EPlOGLG00000041013, EPlOGLG00000041016, EPlOGLG00000041017, EPlOGLG00000041020, EPlOGLG00000041022, EPlOGLG00000041024, EPlOGLG00000041025, EPlOGLG00000041028, EPlOGLG00000041029, EPlOGLG00000041030, EPlOGLG00000041031, EPlOGLG00000041035, EPlOGLG00000041040, EPlOGLG00000041041, EPlOGLG00000041044, EPlOGLG00000041045, EPlOGLG00000041047, EPlOGLG00000041054, EPlOGLG00000041055,
EPlOGLG00000041063, EPlOGLG00000041068, EPlOGLG00000041071, EPlOGLG00000041075, EPlOGLG00000041077, EPlOGLG00000041082, EPlOGLG00000041083, EPlOGLG00000041087, EPlOGLG00000041096, EPlOGLG00000041100, EPlOGLG00000041103, EPlOGLG00000041104, EPlOGLG00000041106, EPlOGLG00000041122, EPlOGLG00000041133, EPlOGLG00000041139, EPlOGLG00000041143, EPlOGLG00000041170, EPlOGLG00000041173, EPlOGLG00000041180, G15, G27-6, LSM8, MCM7, MED20,
MENG, MLO, Ogl11g0018M24_2, Ogl11g0039H06_13, Ogl11g0039H06_23, Ogl11g0041H03_3, Ogl12g0016G16_14, Ogl12g0016G16_8, Ogl12g0021P10_5, Ogl12g0041P16_9, Ogla0085P19.24, ORGLA01G0000200, ORGLA01G0000300, ORGLA01G0000500, ORGLA01G0000700, ORGLA01G0000800, ORGLA01G0000900, ORGLA01G0001200, ORGLA01G0001400, ORGLA01G0001500, ORGLA01G0001600, ORGLA01G0001700, ORGLA01G0001900, ORGLA01G0002100, ORGLA01G0002500,
ORGLA01G0002800, ORGLA01G0002900, ORGLA01G0003000, ORGLA01G0003300, ORGLA01G0003400, ORGLA01G0003500, ORGLA01G0003800, ORGLA01G0003900, ORGLA01G0004100, ORGLA01G0004300, ORGLA01G0004400, ORGLA01G0004500, ORGLA01G0004800, ORGLA01G0005000, ORGLA01G0005100, ORGLA01G0005200, ORGLA01G0005600, ORGLA01G0005700, ORGLA01G0005900, ORGLA01G0006000, ORGLA01G0006400, ORGLA01G0006500, ORGLA01G0006600, ORGLA01G0006800, ORGLA01G0007100,
ORGLA01G0007200, ORGLA01G0007300, ORGLA01G0007700, ORGLA01G0007800, ORGLA01G0008000, ORGLA01G0008100, ORGLA01G0008300, ORGLA01G0008400, ORGLA01G0008800, ORGLA01G0009000, ORGLA01G0009800, ORGLA01G0009900, ORGLA01G0010000, ORGLA01G0010500, ORGLA01G0010700, ORGLA01G0011100, ORGLA01G0011400, ORGLA01G0011500, ORGLA01G0011700, ORGLA01G0011800, ORGLA01G0011900, ORGLA01G0012000, ORGLA01G0012100, ORGLA01G0012200, ORGLA01G0012400,
ORGLA01G0012600, ORGLA01G0012800, ORGLA01G0013100, ORGLA01G0013200, ORGLA01G0013300, ORGLA01G0013600, ORGLA01G0013700, ORGLA01G0013800, ORGLA01G0013900, ORGLA01G0014200, ORGLA01G0014300, ORGLA01G0014700, ORGLA01G0015100, ORGLA01G0015300, ORGLA01G0015500, ORGLA01G0015600, ORGLA01G0015800, ORGLA01G0015900, ORGLA01G0016000, ORGLA01G0016200, ORGLA01G0016300, ORGLA01G0016400, ORGLA01G0016700, ORGLA01G0016800, ORGLA01G0016900,
ORGLA01G0017100, ORGLA01G0017200, ORGLA01G0017500, ORGLA01G0017600, ORGLA01G0017800, ORGLA01G0018300, ORGLA01G0018400, ORGLA01G0018700, ORGLA01G0019000, ORGLA01G0019100, ORGLA01G0019500, ORGLA01G0019600, ORGLA01G0019800, ORGLA01G0020200, ORGLA01G0020300, ORGLA01G0020400, ORGLA01G0020500, ORGLA01G0020900, ORGLA01G0021100, ORGLA01G0021600, ORGLA01G0021800, ORGLA01G0022100, ORGLA01G0022200, ORGLA01G0022300, ORGLA01G0022600,
ORGLA01G0022700, ORGLA01G0022800, ORGLA01G0022900, ORGLA01G0023000, ORGLA01G0023100, ORGLA01G0023200, ORGLA01G0023300, ORGLA01G0023400, ORGLA01G0023700, ORGLA01G0023800, ORGLA01G0024000, ORGLA01G0024200, ORGLA01G0024300, ORGLA01G0024400, ORGLA01G0024800, ORGLA01G0024900, ORGLA01G0025100, ORGLA01G0025200, ORGLA01G0025400, ORGLA01G0025500, ORGLA01G0025600, ORGLA01G0025900, ORGLA01G0026000, ORGLA01G0026100, ORGLA01G0026200,
ORGLA01G0026300, ORGLA01G0026500, ORGLA01G0026600, ORGLA01G0026800, ORGLA01G0026900, ORGLA01G0027000, ORGLA01G0027500, ORGLA01G0027600, ORGLA01G0027800, ORGLA01G0027900, ORGLA01G0028600, ORGLA01G0028700, ORGLA01G0028800, ORGLA01G0028900, ORGLA01G0029000, ORGLA01G0029100, ORGLA01G0029200, ORGLA01G0029500, ORGLA01G0029700, ORGLA01G0029800, ORGLA01G0029900, ORGLA01G0030100, ORGLA01G0030200, ORGLA01G0030300, ORGLA01G0030400,
ORGLA01G0030500, ORGLA01G0030600, ORGLA01G0030800, ORGLA01G0031700, ORGLA01G0031800, ORGLA01G0031900, ORGLA01G0032100, ORGLA01G0032200, ORGLA01G0032400, ORGLA01G0032500, ORGLA01G0032600, ORGLA01G0032700, ORGLA01G0032800, ORGLA01G0032900, ORGLA01G0033000, ORGLA01G0033100, ORGLA01G0033200, ORGLA01G0033300, ORGLA01G0033400, ORGLA01G0033500, ORGLA01G0033600, ORGLA01G0033800, ORGLA01G0034100, ORGLA01G0034200, ORGLA01G0034300,
ORGLA01G0034500, ORGLA01G0034600, ORGLA01G0034800, ORGLA01G0035900, ORGLA01G0036100, ORGLA01G0036200, ORGLA01G0036400, ORGLA01G0036600, ORGLA01G0036700, ORGLA01G0036800, ORGLA01G0036900, ORGLA01G0037000, ORGLA01G0037100, ORGLA01G0037200, ORGLA01G0037300, ORGLA01G0037600, ORGLA01G0038000, ORGLA01G0038300, ORGLA01G0038500, ORGLA01G0038600, ORGLA01G0038800, ORGLA01G0039000, ORGLA01G0039200, ORGLA01G0039400, ORGLA01G0039500,
ORGLA01G0039800, ORGLA01G0040200, ORGLA01G0040400, ORGLA01G0040500, ORGLA01G0040600, ORGLA01G0040900, ORGLA01G0041000, ORGLA01G0041100, ORGLA01G0041300, ORGLA01G0041500, ORGLA01G0041600, ORGLA01G0041800, ORGLA01G0041900, ORGLA01G0042200, ORGLA01G0042300, ORGLA01G0042400, ORGLA01G0042500, ORGLA01G0042600, ORGLA01G0042900, ORGLA01G0043000, ORGLA01G0043100, ORGLA01G0043500, ORGLA01G0043600, ORGLA01G0043700, ORGLA01G0043800
